Organism: Flavobacterium macacae. Proteins placed by automatic annotation (unreviewed entries).

Sub-pathway: lipid IV(A) from (3R)-3-hydroxytetradecanoyl-[acyl-carrier-protein] and UDP-N-acetyl-alpha-D-glucosamine
Step 2 of 6: UDP-3-O-acyl-N-acetylglucosamine deacetylase (EC 3.5.1.108); 3-hydroxyacyl-[acyl-carrier-protein] dehydratase (EC 4.2.1.59). Genes: fabZ (EG849_03415, A0A3P3WE66)
  a UDP-3-O-[(3R)-3-hydroxyacyl]-N-acetyl-alpha-D-glucosamine + H2O = a UDP-3-O-[(3R)-3-hydroxyacyl]-alpha-D-glucosamine + acetate [RHEA:67816]
  a (3R)-hydroxyacyl-[ACP] = a (2E)-enoyl-[ACP] + H2O [RHEA:13097]
Step 6 of 6: tetraacyldisaccharide 4'-kinase (EC 2.7.1.130). Genes: lpxK (EG849_06080, A0A3P3WDV5)
  a lipid A disaccharide + ATP = a lipid IVA + ADP + H(+) [RHEA:67840]

Pathway: lipid IV(A) biosynthesis (glycolipid biosynthesis) in Flavobacterium macacae.
